A KEGG organism pathway
Organism: Halosimplex pelagicum (Prokaryotes > Archaea > Methanobacteriota > Halosimplex)
The steps and any description are KEGG's general ones. This genome's genes are matched to them by orthology.

[Reaction sequence 1]
1. Pyruvate + Thiamin diphosphate => 2-(alpha-Hydroxyethyl)thiamine diphosphate. Pyruvate + Thiamin diphosphate <=> 2-(alpha-Hydroxyethyl)thiamine diphosphate + CO2 (R00014, EC 1.2.4.1). Catalysed by pyruvate dehydrogenase E1 component subunit alpha: pdhA (HZS54_04395), HZS54_07995, pdhA (HZS54_22170); pyruvate dehydrogenase E1 component subunit beta: HZS54_04390.
2. 2-(alpha-Hydroxyethyl)thiamine diphosphate + Enzyme N6-(lipoyl)lysine <=> [Dihydrolipoyllysine-residue acetyltransferase] S-acetyldihydrolipoyllysine + Thiamin diphosphate (R03270, EC 1.2.4.1). Catalysed by pyruvate dehydrogenase E1 component subunit alpha: pdhA, HZS54_07995; pyruvate dehydrogenase E1 component subunit beta: HZS54_04390.
3. [Dihydrolipoyllysine-residue acetyltransferase] S-acetyldihydrolipoyllysine => Acetyl-CoA + Enzyme N6-(dihydrolipoyl)lysine. Acetyl-CoA + Enzyme N6-(dihydrolipoyl)lysine <=> CoA + [Dihydrolipoyllysine-residue acetyltransferase] S-acetyldihydrolipoyllysine (R02569, EC 2.3.1.12). Catalysed by pyruvate dehydrogenase E2 component (dihydrolipoyllysine-residue acetyltransferase): HZS54_04385.
  Alternative to steps 1-3: Pyruvate => Acetyl-CoA. Pyruvate + CoA + NAD+ <=> Acetyl-CoA + CO2 + NADH + H+ (R00209, EC 1.2.1.104). Catalysed by pyruvate dehydrogenase E1 component subunit alpha: pdhA, HZS54_07995; pyruvate dehydrogenase E1 component subunit beta: HZS54_04390; dihydrolipoyl dehydrogenase: lpdA (HZS54_04375); pyruvate dehydrogenase E2 component (dihydrolipoyllysine-residue acetyltransferase): HZS54_04385. Alternatively: 2 Reduced ferredoxin + Acetyl-CoA + CO2 + 2 H+ <=> 2 Oxidized ferredoxin + Pyruvate + CoA (R01196, EC 1.2.7.1). Catalysed by pyruvate ferredoxin oxidoreductase alpha subunit: HZS54_14380; pyruvate ferredoxin oxidoreductase beta subunit: HZS54_14385.
4. Enzyme N6-(dihydrolipoyl)lysine <=> Enzyme N6-(lipoyl)lysine. Enzyme N6-(dihydrolipoyl)lysine + NAD+ <=> Enzyme N6-(lipoyl)lysine + NADH + H+ (R07618, EC 1.8.1.4). Catalysed by dihydrolipoyl dehydrogenase: lpdA.

[Reaction sequence 2]
1. Glycine + Lipoylprotein <=> [Protein]-S8-aminomethyldihydrolipoyllysine + CO2 (R03425, EC 1.4.4.2). Catalysed by glycine cleavage system P protein (glycine dehydrogenase) subunit 1: gcvPA (HZS54_24975); glycine cleavage system P protein (glycine dehydrogenase) subunit 2: gcvPB (HZS54_24980).
2. [Protein]-S8-aminomethyldihydrolipoyllysine + Tetrahydrofolate <=> Dihydrolipoylprotein + 5,10-Methylenetetrahydrofolate + Ammonia (R04125, EC 2.1.2.10). Catalysed by glycine cleavage system T protein (aminomethyltransferase): gcvT (HZS54_23875), HZS54_25255.
3. Dihydrolipoylprotein <=> Lipoylprotein. Dihydrolipoylprotein + NAD+ <=> Lipoylprotein + NADH + H+ (R03815, EC 1.8.1.4). Catalysed by dihydrolipoyl dehydrogenase: lpdA.
4. From the substrate of step 2: Glycine + Tetrahydrofolate => Ammonia + 5,10-Methylenetetrahydrofolate. Glycine + Tetrahydrofolate + NAD+ <=> 5,10-Methylenetetrahydrofolate + Ammonia + CO2 + NADH + H+ (R01221, EC 1.4.1.27). Catalysed by glycine cleavage system P protein (glycine dehydrogenase) subunit 1: gcvPA; glycine cleavage system P protein (glycine dehydrogenase) subunit 2: gcvPB; dihydrolipoyl dehydrogenase: lpdA; glycine cleavage system T protein (aminomethyltransferase): gcvT, HZS54_25255; glycine cleavage system H protein: gcvH (HZS54_23870).

[Reaction sequence 3 (genes listed for only part of it)]
1. Octanoyl-[acp] => [Lipoyl-carrier protein E2]-N6-octanoyl-L-lysine. Reaction R12427. No gene is listed for this step.
2. [Lipoyl-carrier protein E2]-N6-octanoyl-L-lysine => Enzyme N6-(dihydrolipoyl)lysine. [Lipoyl-carrier protein E2]-N6-octanoyl-L-lysine + [Fe-S] cluster scaffold protein carrying a [4Fe-4S]2+ cluster + 2 S-Adenosyl-L-methionine + 2 Reduced [2Fe-2S] ferredoxin + 8 H+ <=> Enzyme N6-(dihydrolipoyl)lysine + [Fe-S] cluster scaffold protein + 2 Hydrogen sulfide + 4 Fe2+ + 2 L-Methionine + 2 5'-Deoxyadenosine + 2 Oxidized [2Fe-2S] ferredoxin (R12423, EC 2.8.1.8). Catalysed by lipoyl synthase: lipA (HZS54_04430).
3. From the substrate of step 1: Octanoyl-[acp] => [Glycine cleavage system H]-N6-octanoyl-L-lysine. Reaction R12428. No gene is listed for this step.
4. [Glycine cleavage system H]-N6-octanoyl-L-lysine => Dihydrolipoylprotein. [Glycine cleavage system H]-N6-octanoyl-L-lysine + [Fe-S] cluster scaffold protein carrying a [4Fe-4S]2+ cluster + 2 S-Adenosyl-L-methionine + 2 Reduced [2Fe-2S] ferredoxin + 8 H+ <=> Dihydrolipoylprotein + [Fe-S] cluster scaffold protein + 2 Hydrogen sulfide + 4 Fe2+ + 2 L-Methionine + 2 5'-Deoxyadenosine + 2 Oxidized [2Fe-2S] ferredoxin (R12424, EC 2.8.1.8). Catalysed by lipoyl synthase: lipA.

[Further reactions]
  Dihydrolipoylprotein => Enzyme N6-(dihydrolipoyl)lysine. Dihydrolipoylprotein + Lipoyl-carrier protein E2 <=> Glycine cleavage system H + Enzyme N6-(dihydrolipoyl)lysine (R12432, EC 2.3.1.204). Catalysed by lipoyl-[GcvH]:protein N-lipoyltransferase: HZS54_07625.
  (R)-Lipoate => Lipoyl-AMP. ATP + (R)-Lipoate <=> Diphosphate + Lipoyl-AMP (R07770, EC 6.3.1.20). Catalysed by lipoate---protein ligase: HZS54_08360.
  Octanoic acid => [Lipoyl-carrier protein E2]-N6-octanoyl-L-lysine. ATP + Octanoic acid + Lipoyl-carrier protein E2 <=> [Lipoyl-carrier protein E2]-N6-octanoyl-L-lysine + AMP + Diphosphate (R12429, EC 6.3.1.20). Catalysed by lipoate---protein ligase: HZS54_08360.
  (R)-Lipoate => Lipoylprotein. ATP + (R)-Lipoate + Glycine cleavage system H <=> Lipoylprotein + AMP + Diphosphate (R12433, EC 6.3.1.20). Catalysed by lipoate---protein ligase: HZS54_08360.
  Dihydrolipoate => Dihydrolipoyl-AMP. ATP + Dihydrolipoate <=> Dihydrolipoyl-AMP + Diphosphate (R12434). Catalysed by lipoate---protein ligase: HZS54_08360.
  (R)-Lipoate => Enzyme N6-(lipoyl)lysine. ATP + (R)-Lipoate + Lipoyl-carrier protein E2 <=> Enzyme N6-(lipoyl)lysine + AMP + Diphosphate (R12449, EC 6.3.1.20). Catalysed by lipoate---protein ligase: HZS54_08360.

[Compounds on the reference map, across all species]
CO2; Ammonia; Pyruvate; Acetyl-CoA; 2-Oxoglutarate; Glycine; Thiamin diphosphate; Succinyl-CoA; Tetrahydrofolate; 3-Methyl-2-oxobutanoic acid; 5,10-Methylenetetrahydrofolate; 4-Methyl-2-oxopentanoate; 2-Oxoadipate; Glutaryl-CoA; 2-Methylpropanoyl-CoA; (S)-3-Methyl-2-oxopentanoic acid; [Protein]-S8-aminomethyldihydrolipoyllysine; Octanoyl-CoA; Lipoylprotein; Dihydrolipoate; 3-Methylbutanoyl-CoA; Dihydrolipoylprotein; 2-(alpha-Hydroxyethyl)thiamine diphosphate; 3-Carboxy-1-hydroxypropyl-ThPP; Octanoyl-[acp]; [Dihydrolipoyllysine-residue succinyltransferase] S-glutaryldihydrolipoyllysine; Octanoic acid; Enzyme N6-(lipoyl)lysine; Enzyme N6-(dihydrolipoyl)lysine; 3-Methyl-1-hydroxybutyl-ThPP; [Dihydrolipoyllysine-residue (2-methylpropanoyl)transferase] S-(3-methylbutanoyl)dihydrolipoyllysine; 2-Methyl-1-hydroxypropyl-ThPP; [Dihydrolipoyllysine-residue (2-methylpropanoyl)transferase] S-(2-methylpropanoyl)dihydrolipoyllysine; 2-Methyl-1-hydroxybutyl-ThPP; [Dihydrolipoyllysine-residue (2-methylpropanoyl)transferase] S-(2-methylbutanoyl)dihydrolipoyllysine; (S)-2-Methylbutanoyl-CoA; Lipoyl-AMP; (R)-Lipoate; [Dihydrolipoyllysine-residue succinyltransferase] S-succinyldihydrolipoyllysine; [Dihydrolipoyllysine-residue acetyltransferase] S-acetyldihydrolipoyllysine; [Glycine cleavage system H]-N6-octanoyl-L-lysine; [Lipoyl-carrier protein E2]-N6-octanoyl-L-lysine; Dihydrolipoyl-AMP; 4-Carboxy-1-hydroxybutyryl-ThPP

The pathway described above: Lipoic acid metabolism - Halosimplex pelagicum
KEGG pathway hpel00785
Class: Metabolism > Metabolism of cofactors and vitamins

[Modules complete in this genome]
  Glycine cleavage system (M00621)
  Pyruvate oxidation, pyruvate => acetyl-CoA (M00307)

[Related pathways]
  Citrate cycle (TCA cycle); Fatty acid biosynthesis; Glycine, serine and threonine metabolism; Valine, leucine and isoleucine degradation; Lysine degradation; Pyruvate metabolism
